Organism: Methylotuvimicrobium alcaliphilum 20Z. Proteins placed by automatic annotation (unreviewed entries).

Sub-pathway: UDP from UMP (UMPK route)
Step 1 of 1: UMP kinase (EC 2.7.4.22). Genes: pyrH (MEALZ_2960, G4T1V2)
  UMP + ATP = UDP + ADP [RHEA:24400]

Sub-pathway: CTP from UDP
Step 2 of 2: CTP synthase (glutamine hydrolyzing) (EC 6.3.4.2). Genes: pyrG (MEALZ_1460, G4SXV4)
  UTP + L-glutamine + ATP + H2O = CTP + L-glutamate + ADP + phosphate + 2 H(+) [RHEA:26426]
  L-glutamine + H2O = L-glutamate + NH4(+) [RHEA:15889]
  UTP + NH4(+) + ATP = CTP + ADP + phosphate + 2 H(+) [RHEA:16597]

Pathway: CTP biosynthesis via de novo pathway (pyrimidine metabolism) in Methylotuvimicrobium alcaliphilum 20Z.
